Folate transport and metabolism - Paucimonas lemoignei
KEGG pathway plg04981
Organism: Paucimonas lemoignei (Prokaryotes > Bacteria > Betaproteobacteria > Paucimonas)
The steps and any description are KEGG's general ones. This genome's genes are matched to them by orthology.
Class: Organismal Systems > Digestive system

Genes:
- dhfrIII (NCTC10937_04981): dihydrofolate reductase [K00287; EC 1.5.1.3]
- metH (NCTC10937_02520): B12-dependent methionine synthase [K00548; EC 2.1.1.13]
- thyA (NCTC10937_00489): thymidylate synthase [K00560; EC 2.1.1.45]
- glyA2 (NCTC10937_00530): glycine hydroxymethyltransferase [K00600; EC 2.1.2.1]
- glyA (NCTC10937_00922): serine hydroxymethyltransferase [K00600; EC 2.1.2.1]
- NCTC10937_05096: 5-formyltetrahydrofolate cyclo-ligase [K01934; EC 6.3.3.2]
